Organism: Olea europaea var. sylvestris
Source: Oeuropaea_sylvestrisCyc enzyme list, placed on PMN pathways by enzyme name (computationally predicted pathway/genome database)

Reaction steps:
1. ATP + 5-phospho-α-D-ribose 1-diphosphate <=> 1-(5-phospho-β-D-ribosyl)-ATP + diphosphate (EC 2.4.2.17)
   enzyme: ATP phosphoribosyltransferase, encoded by Oeu045935.1, Oeu000128.2, Oeu036681.1
2. 1-(5-phospho-β-D-ribosyl)-ATP + H2O => 1-(5-phospho-β-D-ribosyl)-AMP + diphosphate + H+ (EC 3.6.1.31)
   enzyme: phosphoribosyl-ATP pyrophosphatase, encoded by Oeu023432.1
3. 1-(5-phospho-β-D-ribosyl)-AMP + H2O => 1-(5-phospho-β-D-ribosyl)-5-[(5-phosphoribosylamino)methylideneamino]imidazole-4-carboxamide (EC 3.5.4.19)
   enzyme: phosphoribosyl-AMP cyclohydrolase, encoded by Oeu023432.1
4. 1-(5-phospho-β-D-ribosyl)-5-[(5-phosphoribosylamino)methylideneamino]imidazole-4-carboxamide => phosphoribulosylformimino-AICAR-phosphate (EC 5.3.1.16)
   enzyme: 1-(5-phosphoribosyl)-5-[(5-phosphoribosylamino)methylideneamino]imidazole-4-carboxamide isomerase, encoded by Oeu056880.1
5. phosphoribulosylformimino-AICAR-phosphate + L-glutamine => H+ + L-glutamate + D-erythro-1-(imidazol-4-yl)-glycerol 3-phosphate + 5-amino-1-(5-phospho-D-ribosyl)imidazole-4-carboxamide (EC 4.3.2.10)
   enzyme: imidazole glycerol phosphate synthase, encoded by Oeu013136.2, Oeu062577.2
6. D-erythro-1-(imidazol-4-yl)-glycerol 3-phosphate => 3-(imidazol-4-yl)-2-oxopropyl phosphate + H2O (EC 4.2.1.19)
   enzyme: imidazoleglycerol-phosphate dehydratase, encoded by Oeu050278.3, Oeu031232.1
7. 3-(imidazol-4-yl)-2-oxopropyl phosphate + L-glutamate <=> L-histidinol phosphate + 2-oxoglutarate (EC 2.6.1.9)
   enzyme: histidinol-phosphate aminotransferase, encoded by Oeu044536.1
8. L-histidinol phosphate + H2O => histidinol + phosphate (EC 3.1.3.15; location: periplasm (sensu Gram-negative Bacteria), cytosol)
   enzyme: histidinol-phosphatase, encoded by Oeu020727.1, Oeu046144.1
9. histidinol + NAD+ <=> H+ + histidinal + NADH (EC 1.1.1.23)
   no enzyme is linked to this step in the database
10. histidinal + NAD+ + H2O => 2 H+ + L-histidine + NADH (EC 1.1.1.23)
   no enzyme is linked to this step in the database

Genes (12): Oeu045935.1, Oeu000128.2, Oeu036681.1, Oeu023432.1, Oeu056880.1, Oeu013136.2, Oeu062577.2, Oeu050278.3, Oeu031232.1, Oeu044536.1, Oeu020727.1, Oeu046144.1

Pathway name: L-histidine biosynthesis

Identifier: HISTSYN-PWY
Pathway class: L-histidine Biosynthesis
Linked pathways: 5-amino-1-(5-phospho-D-ribosyl)imidazole-4-carboxamide -> Inosine-5'-phosphate Biosynthesis; 5-phospho-α-D-ribose 1-diphosphate -> PRPP biosynthesis
Evidence in the reference record: experimental

Summary (from the reference record of this pathway):
The pathway in plants is essentially the same as that operating in microorganisms. However, there are a few noteworthy differences between the plant enzymes and the microbial enzymes: 1) the second and third steps are catalyzed by a single bifunctional enzyme in plants. 2) the fifth step, conversion of phosphoribulosylformimino-AICAR-phosphate (BBM III) to D-erythro-1-(imidazol-4-yl)-glycerol 3-phosphate (IGP) and 5-amino-1-(5-phospho-D-ribosyl)imidazole-4-carboxamide (AICAR), requires two catalytic functions, including the transfer of an amide from L-glutamine, and a cyclization reaction. In prokaryotes, these two catalytic activities are encoded by two genes whose proteins form a complex. In yeast and plants, this conversion is catalyzed by a bifunctional enzyme. 3) like the yeast enzyme but unlike the E. coli enzyme, the plant imidazoleglycerol-phosphate dehydratase is a monofunctional enzyme lacking the histidinol phosphatase activity. In all organisms operating the pathway, the enzyme catalyzing the first step is feedback-inhibited by L-histidine. In plants, the entire pathway is located inside the chloroplast. Plant histidine biosynthesis has been recently reviewed in [PMID 16547652]. The overall level of histidine present in Arabidopsis plants seems to be controlled by the activity of the first enzyme in the pathway because overexpression of either AT1G58080 or AT1G09795 increases the total free histidine content measured in the rosette leaves of Arabidopsis plants. Meanwhile, overexpression of seven downstream genes in the pathway fails to increase the histidine levels [PMID 19486323].
